Cobalamine/B12 biosynthesis in Rouxiella chamberiensis DSM 28324

Genome GCF_026967475.1 (Gammaproteobacteria); 2 of 24 orthologous groups present.

- CysG, Uroporphyrinogen-III C-methyltransferase (COG0007; EC 2.1.1.107): O1V66_RS13975 (WP_045048561.1, 474 aa)
- BtuR, ATP:corrinoid adenosyltransferase (COG2109; EC 2.5.1.17): O1V66_RS09265 (WP_045046678.1, 196 aa)
Not found in this genome: CobF (COG2243), CobJ (COG1010), CobM (COG2875), CobK (COG2099), CobL (COG2241), CobL (COG2242), CobH (COG2082), CobB (COG1797), CobN (COG1429), CobT2 (COG4547), PduO (COG2096), CobQ (COG1492), CbiB (COG1270), CobY (COG2266), CobU (COG2087), CobS (COG0368), CbiK (COG4822), SirB (COG2138), CbiG (COG2073), CbiD (COG1903), CobT (COG2038), CbiZ (COG1865)
